MapMan bin: Cell cycle organisation > mitosis and meiosis > sister chromatid separation > spindle assembly checkpoint machinery > checkpoint protein (RAD17)
Species: Carica papaya
Database: MapMan bin assignment (PLAZA 5.0)
Identifier: 13.3.4.5.8
Parent bin: Cell cycle organisation > mitosis and meiosis > sister chromatid separation > spindle assembly checkpoint machinery

Genes assigned to this bin (1):
- Cpa.g.sc36.56
